A KEGG organism pathway
Organism: Bacterioplanoides sp. SCSIO 12839 (Prokaryotes > Bacteria > other Gammaproteobacteria > Bacterioplanoides)
Derived from the reference map by orthology, which does not show that the pathway is active here.
Only part of this genome's gene assignments is listed here.

## Reaction sequence 1 (genes listed for only part of it)
Step 1: Pyruvate => (R)-2-Methylmalate. Reaction R07399.
Step 2: (R)-2-Methylmalate <=> 2-Methylmaleate. (R)-2-Methylmalate <=> 2-Methylmaleate + H2O (R03896, EC 4.2.1.35). Catalysed by 3-isopropylmalate/(R)-2-methylmalate dehydratase large subunit: leuC (KFF03_07860); 3-isopropylmalate/(R)-2-methylmalate dehydratase small subunit: leuD (KFF03_07865).
Step 3: 2-Methylmaleate <=> D-erythro-3-Methylmalate. 2-Methylmaleate + H2O <=> D-erythro-3-Methylmalate (R03898, EC 4.2.1.35). Catalysed by 3-isopropylmalate/(R)-2-methylmalate dehydratase large subunit: leuC; 3-isopropylmalate/(R)-2-methylmalate dehydratase small subunit: leuD.
Step 4: D-erythro-3-Methylmalate <=> 2-Oxobutanoate. 2-Oxobutanoate + CO2 + NADH + H+ <=> D-erythro-3-Methylmalate + NAD+ (R00994, EC 1.1.1.85). Catalysed by 3-isopropylmalate dehydrogenase: leuB (KFF03_07870).

## Further reactions
- Pyruvate => (S)-2-Acetolactate. (S)-2-Acetolactate + CO2 <=> 2 Pyruvate (R00226, EC 2.2.1.6). Catalysed by acetolactate synthase I/II/III large subunit: KFF03_06835, KFF03_14025, KFF03_14535; acetolactate synthase I/III small subunit: ilvN (KFF03_14530).
- Itaconate <=> Itaconyl-CoA. ATP + Itaconate + CoA <=> ADP + Orthophosphate + Itaconyl-CoA (R02404, EC 6.2.1.5). Catalysed by succinyl-CoA synthetase alpha subunit: sucD (KFF03_10525); succinyl-CoA synthetase beta subunit: sucC (KFF03_10530).

The pathway described above: C5-Branched dibasic acid metabolism - Bacterioplanoides sp. SCSIO 12839
KEGG pathway bacz00660
Class: Metabolism > Carbohydrate metabolism
